Clusters of the STRING functional association network
Organism: Solanum tuberosum

Cas1p 10 TM acyl transferase domain, and Response to freezing: M1AL19_SOLTU, M1B1P1_SOLTU, M1BCT4_SOLTU, M1CLB0_SOLTU, M1CU39_SOLTU, M1DX04_SOLTU
Sialate O-acetylesterase domain, and Dimeric alpha-beta barrel: M0ZUR8_SOLTU, M0ZUR9_SOLTU, M0ZY61_SOLTU, M1AGC0_SOLTU, M1BCS1_SOLTU, M1CCZ5_SOLTU, M1CIQ7_SOLTU, M1CIQ8_SOLTU, M1CK28_SOLTU, M1DV35_SOLTU
Dimeric alpha-beta barrel, and DEP domain: M0ZY61_SOLTU, M1BCS1_SOLTU, M1CCZ5_SOLTU, M1CIQ7_SOLTU, M1CIQ8_SOLTU
Mixed, incl. Protein EXORDIUM-like, and Hydrophobic seed protein domain: M0ZIK1_SOLTU, M0ZKH1_SOLTU, M0ZX99_SOLTU, M1A0X8_SOLTU, M1AAP4_SOLTU, M1AGH3_SOLTU, M1AHV0_SOLTU, M1AHY9_SOLTU, M1AJ54_SOLTU, M1AR47_SOLTU, M1ARH1_SOLTU, M1ARY0_SOLTU, M1AXZ2_SOLTU, M1B1Z7_SOLTU, M1BBB9_SOLTU, M1BHZ4_SOLTU, M1BK90_SOLTU, M1BWN1_SOLTU, M1C7B3_SOLTU, M1D1C5_SOLTU
Mixed, incl. Protein EXORDIUM-like, and Stem-specific protein TSJT1-like: M0ZIK1_SOLTU, M1A0X8_SOLTU, M1AAP4_SOLTU, M1AGH3_SOLTU, M1AHY9_SOLTU, M1ARH1_SOLTU, M1AXZ2_SOLTU, M1BWN1_SOLTU, M1C7B3_SOLTU, M1D1C5_SOLTU
Protein EXORDIUM-like, and Lateral organ boundaries, LOB: M1A0X8_SOLTU, M1AAP4_SOLTU, M1AGH3_SOLTU, M1BWN1_SOLTU, M1D1C5_SOLTU
Mixed, incl. Early nodulin-like protein domain, and Peptidase S8, subtilisin, His-active site: M0ZKH1_SOLTU, M1AHV0_SOLTU, M1AJ54_SOLTU, M1ARY0_SOLTU, M1B1Z7_SOLTU, M1BHZ4_SOLTU
Mixed, incl. GRF zinc finger, and TRAMP complex: M0ZNI4_SOLTU, M0ZPZ8_SOLTU, M0ZTG7_SOLTU, M0ZUX2_SOLTU, M0ZYK7_SOLTU, M1A026_SOLTU, M1A5H2_SOLTU, M1A8P3_SOLTU, M1AGU0_SOLTU, M1AY33_SOLTU, M1B3Y3_SOLTU, M1B4X5_SOLTU, M1BQ33_SOLTU, M1BSV9_SOLTU, M1BXS3_SOLTU, M1CCD4_SOLTU, M1CDG5_SOLTU, M1CDG6_SOLTU, M1CGE4_SOLTU, M1CMN8_SOLTU, M1CWT8_SOLTU, M1CZS3_SOLTU, M1DPE8_SOLTU, M1DVH7_SOLTU, M1DW80_SOLTU
Mixed, incl. Alkylbase DNA N-glycosylase activity, and Transcription factor TFIIIC complex: M0ZGY2_SOLTU, M0ZH62_SOLTU, M0ZMM9_SOLTU, M0ZP61_SOLTU, M0ZYT4_SOLTU, M0ZZC0_SOLTU, M0ZZZ8_SOLTU, M1A492_SOLTU, M1A4S9_SOLTU, M1A5A9_SOLTU, M1A5J3_SOLTU, M1A5V6_SOLTU, M1ACS4_SOLTU, M1ADI2_SOLTU, M1AHF5_SOLTU, M1AHV4_SOLTU, M1AL03_SOLTU, M1AL33_SOLTU, M1ANX2_SOLTU, M1APF1_SOLTU, M1ASP6_SOLTU, M1AX72_SOLTU, M1AXE9_SOLTU, M1AYC2_SOLTU, M1AZ22_SOLTU, M1B2A5_SOLTU, M1B5Q8_SOLTU, M1B816_SOLTU, M1B955_SOLTU, M1BGP6_SOLTU, M1BKA9_SOLTU, M1BKB9_SOLTU, M1BLF5_SOLTU, M1BM33_SOLTU, M1BQJ9_SOLTU, M1BR73_SOLTU, M1BUI9_SOLTU, M1C854_SOLTU, M1C870_SOLTU, M1CCE5_SOLTU, M1CD75_SOLTU, M1CFI0_SOLTU, M1CK53_SOLTU, M1CL75_SOLTU, M1CP13_SOLTU, M1CWS3_SOLTU, M1D0P8_SOLTU, M1D3J7_SOLTU, M1D8X0_SOLTU, M1DG82_SOLTU, M1DLL1_SOLTU
Mixed, incl. Alkylbase DNA N-glycosylase activity, and Transcription factor TFIIIC complex: M0ZGY2_SOLTU, M0ZH62_SOLTU, M0ZMM9_SOLTU, M0ZP61_SOLTU, M0ZYT4_SOLTU, M1A492_SOLTU, M1A4S9_SOLTU, M1A5A9_SOLTU, M1A5J3_SOLTU, M1ACS4_SOLTU, M1ADI2_SOLTU, M1AHF5_SOLTU, M1AHV4_SOLTU, M1AL33_SOLTU, M1ANX2_SOLTU, M1ASP6_SOLTU, M1AXE9_SOLTU, M1B2A5_SOLTU, M1B955_SOLTU, M1BGP6_SOLTU, M1BLF5_SOLTU, M1BM33_SOLTU, M1BQJ9_SOLTU, M1BR73_SOLTU, M1CFI0_SOLTU, M1CK53_SOLTU, M1CP13_SOLTU, M1D0P8_SOLTU, M1D8X0_SOLTU, M1DG82_SOLTU, M1DLL1_SOLTU
Mixed, incl. Alkylbase DNA N-glycosylase activity, and Transcription factor TFIIIC complex: M0ZMM9_SOLTU, M0ZP61_SOLTU, M1A5J3_SOLTU, M1ACS4_SOLTU, M1ADI2_SOLTU, M1AHF5_SOLTU, M1AHV4_SOLTU, M1AL33_SOLTU, M1ANX2_SOLTU, M1AXE9_SOLTU, M1B955_SOLTU, M1BGP6_SOLTU, M1BLF5_SOLTU, M1BM33_SOLTU, M1BQJ9_SOLTU, M1BR73_SOLTU, M1CFI0_SOLTU, M1CK53_SOLTU, M1CP13_SOLTU, M1D0P8_SOLTU, M1D8X0_SOLTU, M1DG82_SOLTU
Transcription factor TFIIIC complex, and Methyladenine glycosylase: M0ZMM9_SOLTU, M0ZP61_SOLTU, M1A5J3_SOLTU, M1AHF5_SOLTU, M1AHV4_SOLTU, M1AL33_SOLTU, M1AXE9_SOLTU, M1BLF5_SOLTU, M1BM33_SOLTU, M1BQJ9_SOLTU, M1BR73_SOLTU, M1CP13_SOLTU, M1DG82_SOLTU
Transcription factor TFIIIC complex: M0ZMM9_SOLTU, M1A5J3_SOLTU, M1AHF5_SOLTU, M1AHV4_SOLTU, M1AXE9_SOLTU
Mixed, incl. TRAMP complex, and GRF zinc finger: M0ZNI4_SOLTU, M0ZTG7_SOLTU, M0ZUX2_SOLTU, M1A5H2_SOLTU, M1A8P3_SOLTU, M1AGU0_SOLTU, M1B3Y3_SOLTU, M1B4X5_SOLTU, M1BSV9_SOLTU, M1BXS3_SOLTU, M1CGE4_SOLTU, M1CMN8_SOLTU, M1CZS3_SOLTU, M1DVH7_SOLTU, M1DW80_SOLTU
Methyladenine glycosylase, and Non-haem dioxygenase in morphine synthesis N-terminal: M0ZP61_SOLTU, M1AL33_SOLTU, M1BQJ9_SOLTU, M1CP13_SOLTU, M1DG82_SOLTU
Mixed, incl. DNA dealkylation involved in DNA repair, and Methyladenine glycosylase: M1ADI2_SOLTU, M1ANX2_SOLTU, M1B955_SOLTU, M1BGP6_SOLTU, M1D0P8_SOLTU
Methyladenine glycosylase, and Golgin subfamily A member 5: M0ZYT4_SOLTU, M1A4S9_SOLTU, M1ASP6_SOLTU, M1B2A5_SOLTU, M1DLL1_SOLTU
Mixed, incl. TRAMP complex, and Methyl-CpG-binding domain-containing protein 13-like: M0ZNI4_SOLTU, M0ZUX2_SOLTU, M1A5H2_SOLTU, M1A8P3_SOLTU, M1AGU0_SOLTU, M1B3Y3_SOLTU, M1B4X5_SOLTU, M1BXS3_SOLTU, M1CGE4_SOLTU, M1CZS3_SOLTU
Mixed, incl. PDDEXK-like family of unknown function, and Putative O-fucosyltransferase, plant: M0ZZC0_SOLTU, M0ZZZ8_SOLTU, M1A5V6_SOLTU, M1AL03_SOLTU, M1APF1_SOLTU, M1AX72_SOLTU, M1AYC2_SOLTU, M1AZ22_SOLTU, M1B5Q8_SOLTU, M1B816_SOLTU, M1BKB9_SOLTU, M1BUI9_SOLTU, M1C854_SOLTU, M1CCE5_SOLTU, M1CD75_SOLTU, M1CL75_SOLTU, M1CWS3_SOLTU
Mixed, incl. PDDEXK-like family of unknown function, and Putative O-fucosyltransferase, plant: M0ZZZ8_SOLTU, M1A5V6_SOLTU, M1AL03_SOLTU, M1APF1_SOLTU, M1AYC2_SOLTU, M1B5Q8_SOLTU, M1B816_SOLTU, M1BKB9_SOLTU, M1BUI9_SOLTU, M1CD75_SOLTU, M1CL75_SOLTU, M1CWS3_SOLTU
Mixed, incl. PDDEXK-like family of unknown function, and Cotton fibre expressed protein: M0ZZZ8_SOLTU, M1AL03_SOLTU, M1AYC2_SOLTU, M1BKB9_SOLTU, M1CL75_SOLTU, M1CWS3_SOLTU
Mixed, incl. TRAMP complex, and ATP-dependent RNA helicase Ski2/MTR4, C-terminal: M0ZUX2_SOLTU, M1A5H2_SOLTU, M1A8P3_SOLTU, M1BXS3_SOLTU, M1CZS3_SOLTU
Mixed, incl. Glyoxalase/Bleomycin resistance protein/Dihydroxybiphenyl dioxygenase, and Protein of unknown function DUF1997: M0ZIV9_SOLTU, M0ZLJ9_SOLTU, M0ZLK0_SOLTU, M0ZML1_SOLTU, M0ZQF3_SOLTU, M0ZS80_SOLTU, M1A3Z0_SOLTU, M1A970_SOLTU, M1AA46_SOLTU, M1AL67_SOLTU, M1AM48_SOLTU, M1AQ79_SOLTU, M1ASF4_SOLTU, M1B4G4_SOLTU, M1BDE1_SOLTU, M1BRM0_SOLTU, M1C217_SOLTU, M1C904_SOLTU, M1CB12_SOLTU, M1CBN7_SOLTU, M1CBS9_SOLTU, M1CCS2_SOLTU, M1CJY8_SOLTU, M1CL32_SOLTU, M1CMN2_SOLTU, M1CQ94_SOLTU, M1CS16_SOLTU, M1CV26_SOLTU, M1D1U9_SOLTU, M1D5S5_SOLTU, M1D656_SOLTU, M1D7C5_SOLTU
Mixed, incl. Glyoxalase/Bleomycin resistance protein/Dihydroxybiphenyl dioxygenase, and Protein of unknown function DUF1997: M0ZLJ9_SOLTU, M0ZLK0_SOLTU, M0ZQF3_SOLTU, M1A3Z0_SOLTU, M1A970_SOLTU, M1AA46_SOLTU, M1AL67_SOLTU, M1AQ79_SOLTU, M1BDE1_SOLTU, M1BRM0_SOLTU, M1C217_SOLTU, M1C904_SOLTU, M1CBN7_SOLTU, M1CBS9_SOLTU, M1CCS2_SOLTU, M1CJY8_SOLTU, M1D5S5_SOLTU, M1D656_SOLTU
Mixed, incl. Protein of unknown function DUF1997, and L-arginine transmembrane transport: M0ZLJ9_SOLTU, M0ZLK0_SOLTU, M0ZQF3_SOLTU, M1A3Z0_SOLTU, M1AL67_SOLTU, M1BDE1_SOLTU, M1BRM0_SOLTU, M1C904_SOLTU, M1CCS2_SOLTU, M1CJY8_SOLTU, M1D656_SOLTU
Protein of unknown function DUF1997, and L-arginine transmembrane transport: M0ZLK0_SOLTU, M0ZQF3_SOLTU, M1A3Z0_SOLTU, M1C904_SOLTU, M1CCS2_SOLTU
Glyoxalase/Bleomycin resistance protein/Dihydroxybiphenyl dioxygenase: M1A970_SOLTU, M1AA46_SOLTU, M1AQ79_SOLTU, M1CBN7_SOLTU, M1CBS9_SOLTU, M1D5S5_SOLTU
Mixed, incl. Response to monoamine, and Starch grain: M0ZIV9_SOLTU, M0ZS80_SOLTU, M1AM48_SOLTU, M1ASF4_SOLTU, M1B4G4_SOLTU, M1CB12_SOLTU, M1CMN2_SOLTU, M1CQ94_SOLTU, M1CS16_SOLTU, M1CV26_SOLTU, M1D7C5_SOLTU
Response to monoamine, and Starch grain: M1AM48_SOLTU, M1ASF4_SOLTU, M1B4G4_SOLTU, M1CMN2_SOLTU, M1CV26_SOLTU, M1D7C5_SOLTU
Phloem protein 2, and Heavy-metal-associated domain: M0ZIV9_SOLTU, M0ZS80_SOLTU, M1CB12_SOLTU, M1CQ94_SOLTU, M1CS16_SOLTU
Developmental Biology: M0ZL42_SOLTU, M0ZQY9_SOLTU, M0ZZJ7_SOLTU, M1A1R9_SOLTU, M1A2K1_SOLTU, M1A4J4_SOLTU, M1A8G9_SOLTU, M1AG14_SOLTU, M1ALI4_SOLTU, Prx2, M1BAL2_SOLTU, M1BEH9_SOLTU, M1BEI1_SOLTU, M1BJL9_SOLTU, M1BPR3_SOLTU, M1C1S3_SOLTU, M1C7X4_SOLTU, M1CCK5_SOLTU, M1CJY0_SOLTU, M1CN25_SOLTU, M1CTX8_SOLTU, M1D020_SOLTU, M1D8Q9_SOLTU, M1D9S6_SOLTU, M1DAJ0_SOLTU, M1DDM4_SOLTU, M1DEB3_SOLTU, M1DEI6_SOLTU, M1DES3_SOLTU, M1DF22_SOLTU, M1DF33_SOLTU, M1DG81_SOLTU, M1DII8_SOLTU, M1DJA7_SOLTU, M1DJN0_SOLTU, M1DKK1_SOLTU, M1DKQ4_SOLTU, M1DL07_SOLTU, M1DM88_SOLTU, M1DMK5_SOLTU, M1DNI4_SOLTU, M1DPS7_SOLTU, M1DPU0_SOLTU, M1DQR0_SOLTU, M1DRA5_SOLTU, M1DRP7_SOLTU, M1DSB1_SOLTU, M1DSE6_SOLTU, M1DUL3_SOLTU, M1DUQ7_SOLTU, M1DW95_SOLTU, M1DWA1_SOLTU, M1DX01_SOLTU, M1DX66_SOLTU, M1DXE4_SOLTU, M1DYU0_SOLTU, M1DZV5_SOLTU, M1E0X5_SOLTU, M1E161_SOLTU, StMYB1R-1
Developmental Biology: M0ZL42_SOLTU, M0ZQY9_SOLTU, M0ZZJ7_SOLTU, M1A1R9_SOLTU, M1A2K1_SOLTU, M1A4J4_SOLTU, M1A8G9_SOLTU, M1ALI4_SOLTU, Prx2, M1BAL2_SOLTU, M1BEH9_SOLTU, M1BEI1_SOLTU, M1BJL9_SOLTU, M1BPR3_SOLTU, M1C1S3_SOLTU, M1C7X4_SOLTU, M1CCK5_SOLTU, M1CN25_SOLTU, M1CTX8_SOLTU, M1D020_SOLTU, M1D8Q9_SOLTU, M1D9S6_SOLTU, M1DAJ0_SOLTU, M1DDM4_SOLTU, M1DEB3_SOLTU, M1DEI6_SOLTU, M1DES3_SOLTU, M1DF22_SOLTU, M1DF33_SOLTU, M1DG81_SOLTU, M1DII8_SOLTU, M1DJA7_SOLTU, M1DJN0_SOLTU, M1DKK1_SOLTU, M1DKQ4_SOLTU, M1DL07_SOLTU, M1DM88_SOLTU, M1DMK5_SOLTU, M1DPS7_SOLTU, M1DPU0_SOLTU, M1DQR0_SOLTU, M1DRA5_SOLTU, M1DRP7_SOLTU, M1DSB1_SOLTU, M1DSE6_SOLTU, M1DUL3_SOLTU, M1DUQ7_SOLTU, M1DW95_SOLTU, M1DWA1_SOLTU, M1DX66_SOLTU, M1DYU0_SOLTU, M1DZV5_SOLTU, M1E0X5_SOLTU, M1E161_SOLTU, StMYB1R-1
Developmental Biology: M0ZL42_SOLTU, M0ZQY9_SOLTU, M0ZZJ7_SOLTU, M1A1R9_SOLTU, M1A2K1_SOLTU, M1A4J4_SOLTU, M1A8G9_SOLTU, M1ALI4_SOLTU, Prx2, M1BEH9_SOLTU, M1BJL9_SOLTU, M1BPR3_SOLTU, M1C1S3_SOLTU, M1C7X4_SOLTU, M1CCK5_SOLTU, M1CN25_SOLTU, M1CTX8_SOLTU, M1D020_SOLTU, M1D8Q9_SOLTU, M1D9S6_SOLTU, M1DAJ0_SOLTU, M1DDM4_SOLTU, M1DEB3_SOLTU, M1DEI6_SOLTU, M1DES3_SOLTU, M1DF22_SOLTU, M1DF33_SOLTU, M1DII8_SOLTU, M1DJA7_SOLTU, M1DJN0_SOLTU, M1DKK1_SOLTU, M1DKQ4_SOLTU, M1DL07_SOLTU, M1DM88_SOLTU, M1DMK5_SOLTU, M1DPS7_SOLTU, M1DPU0_SOLTU, M1DQR0_SOLTU, M1DRA5_SOLTU, M1DRP7_SOLTU, M1DSB1_SOLTU, M1DUL3_SOLTU, M1DW95_SOLTU, M1DWA1_SOLTU, M1DX66_SOLTU, M1DYU0_SOLTU, M1DZV5_SOLTU, M1E0X5_SOLTU, M1E161_SOLTU, StMYB1R-1
Developmental Biology: M0ZL42_SOLTU, M0ZQY9_SOLTU, M0ZZJ7_SOLTU, M1A1R9_SOLTU, M1A2K1_SOLTU, M1A4J4_SOLTU, M1A8G9_SOLTU, M1ALI4_SOLTU, Prx2, M1BJL9_SOLTU, M1BPR3_SOLTU, M1C1S3_SOLTU, M1C7X4_SOLTU, M1CCK5_SOLTU, M1CN25_SOLTU, M1CTX8_SOLTU, M1D020_SOLTU, M1D8Q9_SOLTU, M1D9S6_SOLTU, M1DDM4_SOLTU, M1DEB3_SOLTU, M1DEI6_SOLTU, M1DES3_SOLTU, M1DF33_SOLTU, M1DII8_SOLTU, M1DJA7_SOLTU, M1DKK1_SOLTU, M1DKQ4_SOLTU, M1DL07_SOLTU, M1DM88_SOLTU, M1DMK5_SOLTU, M1DPS7_SOLTU, M1DPU0_SOLTU, M1DQR0_SOLTU, M1DRA5_SOLTU, M1DSB1_SOLTU, M1DUL3_SOLTU, M1DW95_SOLTU, M1DWA1_SOLTU, M1DX66_SOLTU, M1DYU0_SOLTU, M1DZV5_SOLTU, M1E0X5_SOLTU, M1E161_SOLTU, StMYB1R-1
Developmental Biology, and GTPase GIMA/IAN/Toc: M0ZL42_SOLTU, M0ZZJ7_SOLTU, M1A1R9_SOLTU, M1A2K1_SOLTU, M1A4J4_SOLTU, M1A8G9_SOLTU, M1ALI4_SOLTU, Prx2, M1BJL9_SOLTU, M1BPR3_SOLTU, M1C1S3_SOLTU, M1C7X4_SOLTU, M1CN25_SOLTU, M1CTX8_SOLTU, M1D020_SOLTU, M1D8Q9_SOLTU, M1D9S6_SOLTU, M1DEB3_SOLTU, M1DES3_SOLTU, M1DF33_SOLTU, M1DJA7_SOLTU, M1DKK1_SOLTU, M1DKQ4_SOLTU, M1DL07_SOLTU, M1DM88_SOLTU, M1DMK5_SOLTU, M1DPS7_SOLTU, M1DPU0_SOLTU, M1DQR0_SOLTU, M1DRA5_SOLTU, M1DSB1_SOLTU, M1DUL3_SOLTU, M1DW95_SOLTU, M1DWA1_SOLTU, M1DX66_SOLTU, M1DYU0_SOLTU, M1DZV5_SOLTU, M1E0X5_SOLTU, M1E161_SOLTU, StMYB1R-1
Developmental Biology, and GTPase GIMA/IAN/Toc: M0ZL42_SOLTU, M1A1R9_SOLTU, M1A2K1_SOLTU, M1A4J4_SOLTU, M1A8G9_SOLTU, M1ALI4_SOLTU, Prx2, M1BJL9_SOLTU, M1BPR3_SOLTU, M1C1S3_SOLTU, M1C7X4_SOLTU, M1CN25_SOLTU, M1CTX8_SOLTU, M1D020_SOLTU, M1D9S6_SOLTU, M1DEB3_SOLTU, M1DES3_SOLTU, M1DF33_SOLTU, M1DJA7_SOLTU, M1DKK1_SOLTU, M1DKQ4_SOLTU, M1DL07_SOLTU, M1DM88_SOLTU, M1DMK5_SOLTU, M1DPS7_SOLTU, M1DPU0_SOLTU, M1DSB1_SOLTU, M1DW95_SOLTU, M1DWA1_SOLTU, M1DX66_SOLTU, M1DYU0_SOLTU, M1DZV5_SOLTU, M1E0X5_SOLTU, M1E161_SOLTU, StMYB1R-1
MADS SRF-like, and Developmental Biology: M0ZL42_SOLTU, M1A1R9_SOLTU, M1A2K1_SOLTU, M1ALI4_SOLTU, Prx2, M1BJL9_SOLTU, M1BPR3_SOLTU, M1C1S3_SOLTU, M1C7X4_SOLTU, M1CN25_SOLTU, M1CTX8_SOLTU, M1D020_SOLTU, M1D9S6_SOLTU, M1DEB3_SOLTU, M1DF33_SOLTU, M1DJA7_SOLTU, M1DKQ4_SOLTU, M1DL07_SOLTU, M1DM88_SOLTU, M1DMK5_SOLTU, M1DPS7_SOLTU, M1DPU0_SOLTU, M1DSB1_SOLTU, M1DW95_SOLTU, M1DWA1_SOLTU, M1DX66_SOLTU, M1DYU0_SOLTU, M1DZV5_SOLTU, M1E0X5_SOLTU, StMYB1R-1
Mixed, incl. MADS SRF-like, and GTPase GIMA/IAN/Toc: M1A1R9_SOLTU, M1A2K1_SOLTU, M1ALI4_SOLTU, Prx2, M1BJL9_SOLTU, M1BPR3_SOLTU, M1C1S3_SOLTU, M1CN25_SOLTU, M1CTX8_SOLTU, M1D020_SOLTU, M1D9S6_SOLTU, M1DEB3_SOLTU, M1DJA7_SOLTU, M1DKQ4_SOLTU, M1DL07_SOLTU, M1DM88_SOLTU, M1DPS7_SOLTU, M1DPU0_SOLTU, M1DSB1_SOLTU, M1DWA1_SOLTU, M1DX66_SOLTU, M1DYU0_SOLTU, M1DZV5_SOLTU, M1E0X5_SOLTU, StMYB1R-1
Mixed, incl. GTPase GIMA/IAN/Toc, and MADS SRF-like: M1A1R9_SOLTU, M1A2K1_SOLTU, M1ALI4_SOLTU, Prx2, M1BJL9_SOLTU, M1BPR3_SOLTU, M1C1S3_SOLTU, M1CTX8_SOLTU, M1D020_SOLTU, M1D9S6_SOLTU, M1DEB3_SOLTU, M1DJA7_SOLTU, M1DM88_SOLTU, M1DPS7_SOLTU, M1DSB1_SOLTU, M1DWA1_SOLTU, M1DX66_SOLTU, M1DZV5_SOLTU, M1E0X5_SOLTU, StMYB1R-1
Mixed, incl. GTPase GIMA/IAN/Toc, and Phosphoglucose isomerase (PGI): M1A1R9_SOLTU, M1A2K1_SOLTU, M1ALI4_SOLTU, Prx2, M1BJL9_SOLTU, M1BPR3_SOLTU, M1C1S3_SOLTU, M1CTX8_SOLTU, M1D9S6_SOLTU, M1DEB3_SOLTU, M1DM88_SOLTU, M1DPS7_SOLTU, M1DZV5_SOLTU, M1E0X5_SOLTU, StMYB1R-1
